Pentose phosphate pathway in Penicillium subrubescens

Class: Carbohydrate degradation. Proteins placed by automatic annotation (unreviewed entries).

Sub-pathway: D-ribose 5-phosphate from D-ribulose 5-phosphate (non-oxidative stage)
Step 1 of 1: ribose-5-phosphate isomerase (EC 5.3.1.6). Genes: PENSUB_3423 (A0A1Q5URB7)
  aldehydo-D-ribose 5-phosphate = D-ribulose 5-phosphate [RHEA:14657]

Sub-pathway: D-glyceraldehyde 3-phosphate and beta-D-fructose 6-phosphate from D-ribose 5-phosphate and D-xylulose 5-phosphate (non-oxidative stage)
Step 2 of 3: transaldolase (EC 2.2.1.2). Genes: PENSUB_8051 (A0A1Q5THZ2)
  D-sedoheptulose 7-phosphate + D-glyceraldehyde 3-phosphate = D-erythrose 4-phosphate + beta-D-fructose 6-phosphate [RHEA:17053]

Sub-pathway: D-ribulose 5-phosphate from D-glucose 6-phosphate (oxidative stage)
Step 1 of 3: glucose-6-phosphate dehydrogenase (NADP(+)) (EC 1.1.1.49); glucose-6-phosphate dehydrogenase [NAD(P)(+)] (EC 1.1.1.363). Genes: PENSUB_10289 (A0A1Q5TB64)
  D-glucose 6-phosphate + NADP(+) = 6-phospho-D-glucono-1,5-lactone + NADPH + H(+) [RHEA:15841]
Step 2 of 3: 6-phosphogluconolactonase (EC 3.1.1.31). Genes: PENSUB_10537 (A0A1Q5T808)
  6-phospho-D-glucono-1,5-lactone + H2O = 6-phospho-D-gluconate + H(+) [RHEA:12556]
Step 3 of 3: phosphogluconate dehydrogenase (NADP(+)-dependent, decarboxylating) (EC 1.1.1.44). Genes: PENSUB_9289 (A0A1Q5TD99), PENSUB_9337 (A0A1Q5TDE9)
  6-phospho-D-gluconate + NADP(+) = D-ribulose 5-phosphate + CO2 + NADPH [RHEA:10116]

Sub-pathway: D-xylulose 5-phosphate from D-ribulose 5-phosphate (non-oxidative stage)
Step 1 of 1: ribulose-phosphate 3-epimerase (EC 5.1.3.1). Genes: PENSUB_13292 (A0A1Q5SRS9)
  D-ribulose 5-phosphate = D-xylulose 5-phosphate [RHEA:13677]

Not placed at a step:
Other members. Genes: PENSUB_13293 (A0A1Q5SRM1)
